Organism: Flavobacterium akiainvivens. Proteins placed by automatic annotation (unreviewed entries).

Sub-pathway: D-glyceraldehyde 3-phosphate and glycerone phosphate from D-glucose
Step 2 of 4: glucose-6-phosphate isomerase (EC 5.3.1.9). Genes: pgi (AM493_13025, A0A0M9VIM8)
  alpha-D-glucose 6-phosphate = beta-D-fructose 6-phosphate [RHEA:11816]
Step 3 of 4: 6-phosphofructokinase (EC 2.7.1.11). Genes: pfkA (AM493_04540, A0A0M9VHJ5)
  beta-D-fructose 6-phosphate + ATP = beta-D-fructose 1,6-bisphosphate + ADP + H(+) [RHEA:16109]
Step 4 of 4: fructose-bisphosphate aldolase (EC 4.1.2.13). Genes: AM493_18005 (A0A0M8ML23)
  beta-D-fructose 1,6-bisphosphate = D-glyceraldehyde 3-phosphate + dihydroxyacetone phosphate [RHEA:14729]

Sub-pathway: D-glyceraldehyde 3-phosphate from glycerone phosphate
Step 1 of 1: triose-phosphate isomerase (EC 5.3.1.1). Genes: tpiA (AM493_07800, A0A0M9VHT9)
  D-glyceraldehyde 3-phosphate = dihydroxyacetone phosphate [RHEA:18585]

Sub-pathway: pyruvate from D-glyceraldehyde 3-phosphate
Step 2 of 5: phosphoglycerate kinase (EC 2.7.2.3). Genes: pgk (AM493_14115, A0A0M9VIV4)
  (2R)-3-phosphoglycerate + ATP = (2R)-3-phospho-glyceroyl phosphate + ADP [RHEA:14801]
Step 3 of 5: phosphoglycerate mutase (2,3-diphosphoglycerate-dependent) (EC 5.4.2.11); phosphoglycerate mutase (2,3-diphosphoglycerate-independent) (EC 5.4.2.12). Genes: gpmI (AM493_11350, A0A0M9VIF6)
  (2R)-2-phosphoglycerate = (2R)-3-phosphoglycerate [RHEA:15901]
Step 4 of 5: phosphopyruvate hydratase (EC 4.2.1.11). Genes: eno (AM493_10435, A0A0M9VI97)
  (2R)-2-phosphoglycerate = phosphoenolpyruvate + H2O [RHEA:10164]
Step 5 of 5: pyruvate kinase (EC 2.7.1.40). Genes: AM493_12770 (A0A0N0RQT5)
  pyruvate + ATP = phosphoenolpyruvate + ADP + H(+) [RHEA:18157]

Pathway: glycolysis (carbohydrate degradation) in Flavobacterium akiainvivens.
